1547448.3 (emmamglass/ProbioticsAndWomensHealth): Fatty acid elongation
Organism: Arachnia rubra
7 reactions and 2 genes.
The model file names no subsystems; reactions are grouped by the subsystem or pathway that their identifiers have in BiGG, VMH, KEGG or MetaCyc, so a group may be only a fragment of its pathway.
Identifiers like ppc:HMPREF9154_3171 are KEGG genes, often of other species, which seem to stand in for this genome's matching genes.

- (S)-Hydroxyoctanoyl-CoA ⇌ (2E)-Octenoyl-CoA + H2O in the cytosol. Enoyl-Coa Hydratase (C8:0) (EC 4.2.1.17, 4.2.1.74), encoded by ppc:HMPREF9154_3171 or dex:HWD60_13890.
- (S)-Hydroxyhexanoyl-CoA ⇌ (2E)-Hexenoyl-CoA + H2O in the cytosol. Enoyl-Coa Hydratase (C6:0) (EC 4.2.1.-, 4.2.1.17, 4.2.1.74), encoded by ppc:HMPREF9154_3171 or dex:HWD60_13890.
- (S)-3-Hydroxytetradecanoyl-CoA ⇌ (2E)-Tetradecenoyl-CoA + H2O in the cytosol. Enoyl-Coa Hydratase (C14:0) (EC 4.2.1.17, 4.2.1.74), encoded by ppc:HMPREF9154_3171 or dex:HWD60_13890.
- (S)-3-Hydroxydodecanoyl-CoA ⇌ (2E)-Dodecenoyl-CoA + H2O in the cytosol. Enoyl-Coa Hydratase (C12:0) (EC 4.2.1.17, 4.2.1.74), encoded by ppc:HMPREF9154_3171 or dex:HWD60_13890.
- (S)-Hydroxydecanoyl-CoA ⇌ (2E)-Decenoyl-CoA + H2O in the cytosol. Enoyl-Coa Hydratase (C10:0) (EC 4.2.1.17, 4.2.1.74), encoded by ppc:HMPREF9154_3171 or dex:HWD60_13890.
- (S)-3-Hydroxyhexadecanoyl-CoA ⇌ (2E)-Hexadecenoyl-CoA + H2O in the cytosol. Enoyl-Coa Hydratase (C16:0) (EC 4.2.1.17, 4.2.1.74), encoded by ppc:HMPREF9154_3171 or dex:HWD60_13890.
- (S)-3-Hydroxyacyl-CoA ⇌ trans-2-Enoyl-CoA + H2O in the cytosol. (3S)-3-Hydroxyacyl-CoA hydro-lyase (EC 4.2.1.-, 4.2.1.134, 4.2.1.17), encoded by dex:HWD60_13890.